Pyrimidine metabolism - Pistricoccus aurantiacus
KEGG pathway paur00240
Organism: Pistricoccus aurantiacus (Prokaryotes > Bacteria > other Gammaproteobacteria > Pistricoccus)
Derived from the reference map by orthology, which does not show that the pathway is active here.
Class: Metabolism > Nucleotide metabolism

Pyrimidine deoxyribonucleotide biosynthesis, UDP => dTTP (module M00938, complete in this genome)
Step 1: UDP => dUDP. dUDP + Thioredoxin disulfide + H2O <=> Thioredoxin + UDP (R02018, EC 1.17.4.1). Catalysed by ribonucleoside-diphosphate reductase alpha chain: FGL86_01340, FGL86_09410; ribonucleoside-diphosphate reductase beta chain: FGL86_01345.
Step 2: dUDP <=> dUTP. ATP + dUDP <=> ADP + dUTP (R02331, EC 2.7.4.6). Catalysed by nucleoside-diphosphate kinase: FGL86_01060.
Step 3: dUTP => dUMP. dUTP + H2O <=> dUMP + Diphosphate (R02100, EC 3.6.1.23). Catalysed by dUTP diphosphatase: FGL86_06475.
Step 4: dUMP => dTMP. dUMP + 5,10-Methylenetetrahydrofolate <=> Dihydrofolate + dTMP (R02101, EC 2.1.1.45). Catalysed by thymidylate synthase: FGL86_09125.
Step 5: dTMP => dTDP. ATP + dTMP <=> ADP + dTDP (R02094, EC 2.7.4.9). Catalysed by dTMP kinase: FGL86_14395.
Step 6: dTDP <=> dTTP. ATP + dTDP <=> ADP + dTTP (R02093, EC 2.7.4.6). Catalysed by nucleoside-diphosphate kinase: FGL86_01060.

Pyrimidine ribonucleotide biosynthesis, UMP => UDP/UTP,CDP/CTP (module M00052, complete in this genome)
Step 1: UMP <=> UDP. ATP + UMP <=> ADP + UDP (R00158, EC 2.7.4.22). Catalysed by uridylate kinase: pyrH (FGL86_06645).
Step 2: UDP <=> UTP. ATP + UDP <=> ADP + UTP (R00156, EC 2.7.4.6). Catalysed by nucleoside-diphosphate kinase: FGL86_01060.
Step 3: UTP => CTP. ATP + UTP + Ammonia <=> ADP + Orthophosphate + CTP (R00571, EC 6.3.4.2). Catalysed by CTP synthase: FGL86_01980. Alternatively: ATP + UTP + L-Glutamine + H2O <=> ADP + Orthophosphate + CTP + L-Glutamate (R00573, EC 6.3.4.2). Catalysed by CTP synthase: FGL86_01980.
Step 4: CTP <=> CDP. ATP + CDP <=> ADP + CTP (R00570, EC 2.7.4.6). Catalysed by nucleoside-diphosphate kinase: FGL86_01060.

Deoxyribonucleotide biosynthesis, ADP/GDP/CDP/UDP => dATP/dGTP/dCTP/dUTP (module M00053, complete in this genome)
Step 1: ADP => dADP. dADP + Thioredoxin disulfide + H2O <=> Thioredoxin + ADP (R02017, EC 1.17.4.1). Catalysed by ribonucleoside-diphosphate reductase alpha chain: FGL86_01340, FGL86_09410; ribonucleoside-diphosphate reductase beta chain: FGL86_01345.
Step 2: dADP => dATP. ATP + dADP <=> ADP + dATP (R01137, EC 2.7.4.6). Catalysed by nucleoside-diphosphate kinase: FGL86_01060.
Step 3: New starting compound: GDP => dGDP. dGDP + Thioredoxin disulfide + H2O <=> GDP + Thioredoxin (R02019, EC 1.17.4.1). Catalysed by ribonucleoside-diphosphate reductase alpha chain: FGL86_01340, FGL86_09410; ribonucleoside-diphosphate reductase beta chain: FGL86_01345.
Step 4: dGDP => dGTP. ATP + dGDP <=> ADP + dGTP (R01857, EC 2.7.4.6). Catalysed by nucleoside-diphosphate kinase: FGL86_01060.
Step 5: New starting compound: CDP => dCDP. dCDP + Thioredoxin disulfide + H2O <=> Thioredoxin + CDP (R02024, EC 1.17.4.1). Catalysed by ribonucleoside-diphosphate reductase alpha chain: FGL86_01340, FGL86_09410; ribonucleoside-diphosphate reductase beta chain: FGL86_01345.
Step 6: dCDP <=> dCTP. ATP + dCDP <=> ADP + dCTP (R02326, EC 2.7.4.6). Catalysed by nucleoside-diphosphate kinase: FGL86_01060.
Step 7: New starting compound: UDP => dUDP. Reaction R02018 (FGL86_01340, FGL86_09410, FGL86_01345), as in step 1 of module M00938.
Step 8: dUDP <=> dUTP. Reaction R02331 (FGL86_01060), as in step 2 of module M00938.

De novo pyrimidine biosynthesis, glutamine (+ PRPP) => UMP (module M00051, partly present)
Step 1: L-Glutamine => Carbamoyl phosphate. 2 ATP + L-Glutamine + HCO3- + H2O <=> 2 ADP + Orthophosphate + L-Glutamate + Carbamoyl phosphate (R00575, EC 6.3.5.5). Catalysed by carbamoyl-phosphate synthase large subunit: carB (FGL86_05320); carbamoyl-phosphate synthase small subunit: carA (FGL86_05315).
Step 2: Carbamoyl phosphate => N-Carbamoyl-L-aspartate. Carbamoyl phosphate + L-Aspartate <=> Orthophosphate + N-Carbamoyl-L-aspartate (R01397, EC 2.1.3.2). Catalysed by aspartate carbamoyltransferase catalytic subunit: FGL86_04485.
Step 3: N-Carbamoyl-L-aspartate <=> (S)-Dihydroorotate. (S)-Dihydroorotate + H2O <=> N-Carbamoyl-L-aspartate (R01993, EC 3.5.2.3). Catalysed by dihydroorotase: FGL86_04495, pyrC (FGL86_12925).
Step 4: (S)-Dihydroorotate <=> Orotate. (S)-Dihydroorotate + Quinone <=> Orotate + Hydroquinone (R01868, EC 1.3.5.2). Catalysed by dihydroorotate dehydrogenase: FGL86_10415.
Step 5: Orotate + 5-Phospho-alpha-D-ribose 1-diphosphate <=> Orotidine 5'-phosphate. Orotidine 5'-phosphate + Diphosphate <=> Orotate + 5-Phospho-alpha-D-ribose 1-diphosphate (R01870, EC 2.4.2.10). Catalysed by orotate phosphoribosyltransferase: pyrE (FGL86_03895).
Step 6: Orotidine 5'-phosphate => UMP. Orotidine 5'-phosphate <=> UMP + CO2 (R00965, EC 4.1.1.23). Catalysed by orotidine-5'-phosphate decarboxylase: pyrF (FGL86_12125).

Further reactions
* 3-Ureidopropionate => beta-Alanine. 3-Ureidopropionate + H2O <=> beta-Alanine + CO2 + Ammonia (R00905, EC 3.5.1.6). Catalysed by beta-ureidopropionase / N-carbamoyl-L-amino-acid hydrolase: FGL86_00085.
* (R)-3-Ureidoisobutyrate => (R)-3-Amino-2-methylpropanoate. (R)-3-Ureidoisobutyrate + H2O <=> (R)-3-Amino-2-methylpropanoate + CO2 + Ammonia (R04666, EC 3.5.1.6). Catalysed by beta-ureidopropionase / N-carbamoyl-L-amino-acid hydrolase: FGL86_00085.
* Uracil => UMP. UMP + Diphosphate <=> Uracil + 5-Phospho-alpha-D-ribose 1-diphosphate (R00966, EC 2.4.2.9). Catalysed by uracil phosphoribosyltransferase: FGL86_12540; pyrimidine operon attenuation protein / uracil phosphoribosyltransferase: pyrR (FGL86_04480).
* UMP => Uridine. UMP + H2O <=> Uridine + Orthophosphate (R00963, EC 3.1.3.5). Catalysed by 5'/3'-nucleotidase: surE (FGL86_09450).
* UMP => Uracil. UMP + H2O <=> Uracil + D-Ribose 5-phosphate (R12955, EC 3.2.2.10). Catalysed by pyrimidine/purine-5'-nucleotide nucleosidase: FGL86_13055.
* dUMP => dUDP. ATP + dUMP <=> ADP + dUDP (R02098, EC 2.7.4.9). Catalysed by dTMP kinase: FGL86_14395.
* dUMP => Deoxyuridine. dUMP + H2O <=> Deoxyuridine + Orthophosphate (R02102, EC 3.1.3.5, 3.1.3.89). Catalysed by 5'/3'-nucleotidase: surE; 5'-nucleotidase: FGL86_05630.
* Deoxyuridine <=> Uracil. Deoxyuridine + Orthophosphate <=> Uracil + 2-Deoxy-D-ribose 1-phosphate (R02484, EC 2.4.2.4). Catalysed by thymidine phosphorylase: deoA (FGL86_17010).
* dTMP => Thymidine. dTMP + H2O <=> Thymidine + Orthophosphate (R01569, EC 3.1.3.5, 3.1.3.89). Catalysed by 5'/3'-nucleotidase: surE; 5'-nucleotidase: FGL86_05630.
* dTMP => Thymine. dTMP + H2O <=> Thymine + 2-Deoxy-D-ribose 1-phosphate (R12956, EC 3.2.2.10). Catalysed by pyrimidine/purine-5'-nucleotide nucleosidase: FGL86_13055.
* Thymidine <=> Thymine + 2-Deoxy-D-ribose 1-phosphate. Thymidine + Orthophosphate <=> Thymine + 2-Deoxy-D-ribose 1-phosphate (R01570, EC 2.4.2.4). Catalysed by thymidine phosphorylase: deoA.
* dTTP => dTMP. dTTP + H2O <=> dTMP + Diphosphate (R11323, EC 3.6.1.9, 3.6.1.-). Catalysed by nucleoside triphosphate diphosphatase: mazG (FGL86_14200); nucleoside triphosphate pyrophosphatase: FGL86_14840.
* UTP => UMP. UTP + H2O <=> UMP + Diphosphate (R00662, EC 3.6.1.9, 3.6.1.-). Catalysed by nucleoside triphosphate diphosphatase: mazG; nucleoside triphosphate pyrophosphatase: FGL86_14840.
* UTP => dUTP. UTP + Formate <=> dUTP + CO2 + H2O (R11635, EC 1.1.98.6). Catalysed by ribonucleoside-triphosphate reductase (formate): FGL86_04605.
* CTP => CMP. CTP + H2O <=> CMP + Diphosphate (R00515, EC 3.6.1.9, 3.6.1.-). Catalysed by nucleoside triphosphate diphosphatase: mazG; nucleoside triphosphate pyrophosphatase: FGL86_14840.
* CMP => Cytosine. CMP + H2O <=> Cytosine + D-Ribose 5-phosphate (R00510, EC 3.2.2.10). Catalysed by pyrimidine/purine-5'-nucleotide nucleosidase: FGL86_13055.
* CMP => Cytidine. CMP + H2O <=> Cytidine + Orthophosphate (R00511, EC 3.1.3.5). Catalysed by 5'/3'-nucleotidase: surE.
* CMP <=> CDP. ATP + CMP <=> ADP + CDP (R00512, EC 2.7.4.25). Catalysed by CMP/dCMP kinase: FGL86_12015.
* dCMP => Deoxycytidine. dCMP + H2O <=> Deoxycytidine + Orthophosphate (R01664, EC 3.1.3.5, 3.1.3.89). Catalysed by 5'/3'-nucleotidase: surE; 5'-nucleotidase: FGL86_05630.
* dCMP <=> dCDP. ATP + dCMP <=> ADP + dCDP (R01665, EC 2.7.4.25). Catalysed by CMP/dCMP kinase: FGL86_12015.
* 2'-Deoxy-5-hydroxymethylcytidine-5'-diphosphate => 2'-Deoxy-5-hydroxymethylcytidine-5'-triphosphate. 2'-Deoxy-5-hydroxymethylcytidine-5'-diphosphate + ATP <=> 2'-Deoxy-5-hydroxymethylcytidine-5'-triphosphate + ADP (R00139, EC 2.7.4.6). Catalysed by nucleoside-diphosphate kinase: FGL86_01060.
* Deoxycytidine => Deoxyuridine. Deoxycytidine + H2O <=> Deoxyuridine + Ammonia (R02485, EC 3.5.4.5). Catalysed by cytidine deaminase: cdd (FGL86_17000).
* dCTP => dUTP. dCTP + H2O <=> dUTP + Ammonia (R02325, EC 3.5.4.13). Catalysed by dCTP deaminase: FGL86_12465.
* Cytidine => Uridine. Cytidine + H2O <=> Uridine + Ammonia (R01878, EC 3.5.4.5). Catalysed by cytidine deaminase: cdd.
* CTP => dCTP. CTP + Formate <=> dCTP + CO2 + H2O (R11636, EC 1.1.98.6). Catalysed by ribonucleoside-triphosphate reductase (formate): FGL86_04605.
* 3'-UMP => Uridine. 3'-UMP + H2O <=> Uridine + Orthophosphate (R01877, EC 3.1.3.6). Catalysed by 5'/3'-nucleotidase: surE.
* 3'-CMP => Cytidine. 3'-CMP + H2O <=> Cytidine + Orthophosphate (R02370, EC 3.1.3.6). Catalysed by 5'/3'-nucleotidase: surE.

Compounds on the reference map, across all species
UDP; DNA; RNA; CMP; CTP; L-Glutamine; UTP; Urea; beta-Alanine; UMP; Uracil; CDP; 5-Phospho-alpha-D-ribose 1-diphosphate; Carbamoyl phosphate; Thymine; Thymidine; 3-Oxopropanoate; dCMP; Orotate; Uridine; (S)-Dihydroorotate; dTDP; dTMP; dUMP; Cytosine; Malonate; 5,6-Dihydrouracil; N-Carbamoyl-L-aspartate; dCTP; dTTP; dUTP; Cytidine; Deoxyuridine; 2-Deoxy-D-ribose 1-phosphate; dCDP; Barbiturate; Deoxycytidine; 3',5'-Cyclic CMP; 3-Hydroxypropanoate; Orotidine 5'-phosphate; Pseudouridine 5'-phosphate; (R)-3-Amino-2-methylpropanoate; dUDP; 3'-UMP; Carbamate; Pseudouridine; Methylmalonate; 2',3'-Cyclic CMP; 2',3'-Cyclic UMP; 5-Methylcytosine; 3-Ureidopropionate; 5-Hydroxymethyldeoxycytidylate; 5-Methylbarbiturate; 3'-CMP; P1,P4-Bis(5'-uridyl) tetraphosphate; 2'-Deoxy-5-hydroxymethylcytidine-5'-diphosphate; 2'-Deoxy-5-hydroxymethylcytidine-5'-triphosphate; 3-Oxo-3-ureidopropanoate; (Z)-3-Ureidoacrylate peracid; (Z)-3-Peroxyaminoacrylate; Aminoacrylate; Ureidoacrylate; 3-Oxo-3-ureidoisobutyrate; (R)-5,6-Dihydrothymine; (R)-3-Ureidoisobutyrate; 3',5'-Cyclic UMP

Modules complete in this genome
* Pyrimidine ribonucleotide biosynthesis, UMP => UDP/UTP,CDP/CTP (M00052)
* Deoxyribonucleotide biosynthesis, ADP/GDP/CDP/UDP => dATP/dGTP/dCTP/dUTP (M00053)
* Pyrimidine deoxyribonucleotide biosynthesis, UDP => dTTP (M00938)

Related pathways
* Pentose phosphate pathway; Arginine biosynthesis; Alanine, aspartate and glutamate metabolism; Valine, leucine and isoleucine degradation; beta-Alanine metabolism
